Organism: Mus musculus (translated from human by orthology)
Modification: phosphorylation
Evidence: text mining, prediction, high-throughput screens or automatic expansion of pathway diagrams; not curated as such by hand; the effect may be indirect

Proteins and sites reported downstream:
1. Grin2b: Tyr1472 [Sparser; PMID 32560122]
2. Nfe2l2: Tyr568 [Sparser; PMID 26855455]
3. Ptk2: Tyr861 [REACH, Sparser; PMID 25817040]; Tyr892 [REACH, Sparser; PMID 25817040]; Tyr925 [REACH, Sparser; PMID 25817040]; Tyr956 [REACH, Sparser; PMID 25817040]

Upstream protein: Nedd9